Organism: Lactuca sativa
Source: MapMan bin assignment (PLAZA 5.0)

Genes assigned to this bin (1):
- Lsat_1_v5_gn_2_37520

MapMan bin: Coenzyme metabolism > molybdenum cofactor biosynthesis > molybdenum ion insertion > bifunctional molybdopterin adenylyltransferase and molybdenumtransferase (CNX1)
Identifier: 7.1.3.1
Parent bin: Coenzyme metabolism > molybdenum cofactor biosynthesis > molybdenum ion insertion
